Multi-process regulation > Rop-GTPase regulatory system > ROP GTPase effector activities > GTPase effector (RIC)
Magnolia biondii, MapMan bin assignment (PLAZA 5.0)

Identifier: 27.4.5.2
Parent bin: Multi-process regulation > Rop-GTPase regulatory system > ROP GTPase effector activities

Genes assigned to this bin (5):
- MBI07_g04009_MAGBIO
- MBI07_g31089_MAGBIO
- MBI10_g13795_MAGBIO
- MBI11_g07423_MAGBIO
- MBI18_g40887_MAGBIO
